Pathway: Folate transport and metabolism - Thalassospira indica
KEGG pathway tii04981
Organism: Thalassospira indica (Prokaryotes > Bacteria > Alphaproteobacteria > Thalassospira)
Derived from the reference map by orthology, which does not show that the pathway is active here.
Only part of this genome's gene assignments is listed here.
Class: Organismal Systems > Digestive system

[Genes]
- DY252_08300: dihydrofolate reductase [K00287; EC 1.5.1.3]
- DY252_06320: 5-methyltetrahydrofolate--homocysteine methyltransferase [K00548; EC 2.1.1.13]
- DY252_06325: methionine synthase [K00548; EC 2.1.1.13]
- DY252_08305: thymidylate synthase [K00560; EC 2.1.1.45]
- DY252_12890: serine hydroxymethyltransferase [K00600; EC 2.1.2.1]
- DY252_15325: 5-formyltetrahydrofolate cyclo-ligase [K01934; EC 6.3.3.2]
